UMP biosynthesis via salvage pathway in Propionibacterium australiense

Class: Pyrimidine metabolism. Proteins placed by automatic annotation (unreviewed entries).

Sub-pathway: UMP from uracil
Step 1 of 1: uracil phosphoribosyltransferase (EC 2.4.2.9). Genes: upp (PROPAUS_1014, A0A383S517)
  UMP + diphosphate = 5-phospho-alpha-D-ribose 1-diphosphate + uracil [RHEA:13017]
